# C5-Branched dibasic acid metabolism - Diaphorobacter aerolatus
KEGG pathway daer00660
Organism: Diaphorobacter aerolatus (Prokaryotes > Bacteria > Betaproteobacteria > Diaphorobacter)
The steps and any description are KEGG's general ones. This genome's genes are matched to them by orthology.
Class: Metabolism > Carbohydrate metabolism

Reactions
* (R)-2-Methylmalate <=> 2-Methylmaleate. (R)-2-Methylmalate <=> 2-Methylmaleate + H2O (R03896, EC 4.2.1.35). Catalysed by 3-isopropylmalate/(R)-2-methylmalate dehydratase large subunit: leuC (H9K75_07135); 3-isopropylmalate/(R)-2-methylmalate dehydratase small subunit: leuD (H9K75_02105), leuD (H9K75_07145).
* 2-Methylmaleate <=> D-erythro-3-Methylmalate. 2-Methylmaleate + H2O <=> D-erythro-3-Methylmalate (R03898, EC 4.2.1.35). Catalysed by 3-isopropylmalate/(R)-2-methylmalate dehydratase large subunit: leuC; 3-isopropylmalate/(R)-2-methylmalate dehydratase small subunit: leuD.
* Pyruvate => Parapyruvate. Parapyruvate <=> 2 Pyruvate (R00008, EC 4.1.3.17). Catalysed by 4-hydroxy-4-methyl-2-oxoglutarate aldolase: H9K75_21335.
* Pyruvate => (S)-2-Acetolactate. (S)-2-Acetolactate + CO2 <=> 2 Pyruvate (R00226, EC 2.2.1.6). Catalysed by acetolactate synthase I/II/III large subunit: H9K75_04880; acetolactate synthase I/III small subunit: ilvN (H9K75_02630).
* Itaconate <=> Itaconyl-CoA. ATP + Itaconate + CoA <=> ADP + Orthophosphate + Itaconyl-CoA (R02404, EC 6.2.1.5). Catalysed by succinyl-CoA synthetase alpha subunit: sucD (H9K75_14530).
* Itaconyl-CoA <=> Itaconate. Succinyl-CoA + Itaconate <=> Succinate + Itaconyl-CoA (R02407, EC 2.8.3.-). Catalysed by itaconate CoA-transferase: H9K75_13290.
* (S)-2-Methylmalate <=> (3S)-Citramalyl-CoA. Succinyl-CoA + (S)-2-Methylmalate <=> Succinate + (3S)-Citramalyl-CoA (R03154, EC 2.8.3.22). Catalysed by itaconate CoA-transferase: H9K75_13290.
